# Cell cycle organisation > mitosis and meiosis > meiotic recombination > meiotic crossover > class II interference-insensitive crossover pathway > MUS81-independent pathway > meiotic crossover formation factor (FANCD2)

Organism: Zoysia japonica ssp. nagirizaki
Source: MapMan bin assignment (PLAZA 5.0)

Genes assigned to this bin (1):
- Zjn_sc00148.1.g00780.1.am.mk

Identifier: 13.3.5.5.2.2.2
Parent bin: Cell cycle organisation > mitosis and meiosis > meiotic recombination > meiotic crossover > class II interference-insensitive crossover pathway > MUS81-independent pathway
